# Mannose type O-glycan biosynthesis - Cellulomonas shaoxiangyii
KEGG pathway celz00515
Organism: Cellulomonas shaoxiangyii (Prokaryotes > Bacteria > Actinomycetota > Cellulomonas)
The steps and any description are KEGG's general ones. This genome's genes are matched to them by orthology.
Class: Metabolism > Glycan biosynthesis and metabolism

[Reactions]
* Dolichyl phosphate D-mannose + [Protein]-L-serine => (Man)1 (Ser/Thr)1. Dolichyl phosphate D-mannose + [Protein]-L-serine <=> Dolichyl phosphate + G13027 (R07620, EC 2.4.1.109). Catalysed by dolichyl-phosphate-mannose-protein mannosyltransferase: E5225_13795.
